Nitrotoluene degradation in unclassified Prevotella (metagenomic species pangenome msp_0549)
Subsystem of Gut microbiome atlas model msp_0549, a genome-scale metabolic model of unclassified Prevotella (metagenomic species pangenome msp_0549). It holds 3 reactions.
The model file names no subsystems; reactions are grouped by the subsystem or pathway that their identifiers have in BiGG, VMH, KEGG or MetaCyc, so a group may be only a fragment of its pathway.

1. rxn07804, EC 1.-.-.-
   2 NADPH + 2 H+ + Trinitrotoluene -> H2O + 2 NADP + 4-Hydroxylamino-2,6-dinitrotoluene  (cytosol)

2. rxn07807, EC 1.-.-.-
   2 NADH + 2 H+ + Trinitrotoluene -> H2O + 2 NAD + 4-Hydroxylamino-2,6-dinitrotoluene  (cytosol)

3. rxn07832, EC 1.-.-.-
   2 NADH + 2 H+ + Trinitrotoluene <-> H2O + 2 NAD + 2-Hydroxylamino-4,6-dinitrotoluene  (cytosol)